Pathway: Glutathione metabolism - Alkalimarinus sediminis
KEGG pathway asem00480
Organism: Alkalimarinus sediminis (Prokaryotes > Bacteria > other Gammaproteobacteria > Alkalimarinus)
Projected from a reference pathway through KEGG orthologs, so not all of it need apply to this organism.
Class: Metabolism > Metabolism of other amino acids

[Glutathione biosynthesis, glutamate => glutathione (module M00118, complete in this genome)]
1. L-Glutamate => gamma-L-Glutamyl-L-cysteine. ATP + L-Glutamate + L-Cysteine <=> ADP + Orthophosphate + gamma-L-Glutamyl-L-cysteine (R00894, EC 6.3.2.2). Catalysed by glutamate---cysteine ligase: gshA (NNL22_16515).
2. gamma-L-Glutamyl-L-cysteine => Glutathione. ATP + gamma-L-Glutamyl-L-cysteine + Glycine <=> ADP + Orthophosphate + Glutathione (R00497, EC 6.3.2.3). Catalysed by glutathione synthase: gshB (NNL22_16415).

[Further reactions]
  NADPH + Glutathione disulfide => NADP+ + Glutathione. 2 Glutathione + NADP+ <=> Glutathione disulfide + NADPH + H+ (R00115, EC 1.8.1.7). Catalysed by glutathione reductase (NADPH): gorA (NNL22_06530).
  Glutathione => Glutathione disulfide. Hydrogen peroxide + 2 Glutathione <=> Glutathione disulfide + 2 H2O (R00274, EC 1.11.1.9). Catalysed by glutathione peroxidase: NNL22_07440, NNL22_17815.
  Glutathione => Cys-Gly + L-Glutamate. Glutathione + H2O <=> Cys-Gly + L-Glutamate (R00494, EC 3.4.19.13). Catalysed by gamma-glutamyltranspeptidase / glutathione hydrolase: ggt (NNL22_14100).
  Cys-Gly => Glycine + L-Cysteine. Cys-Gly + H2O <=> L-Cysteine + Glycine (R00899, EC 3.4.11.1, 3.4.11.2, 3.4.13.-). Catalysed by leucyl aminopeptidase: NNL22_09440; aminopeptidase N: pepN (NNL22_03760); dipeptidase D: NNL22_00455.
  Glutathione + L-Amino acid => (5-L-Glutamyl)-L-amino acid + Cys-Gly. Glutathione + L-Amino acid <=> Cys-Gly + (5-L-Glutamyl)-L-amino acid (R01262, EC 2.3.2.2). Catalysed by gamma-glutamyltranspeptidase / glutathione hydrolase: ggt.
  RX + Glutathione => R-S-Glutathione. RX + Glutathione <=> Halide + R-S-Glutathione (R03522, EC 2.5.1.18). Catalysed by glutathione S-transferase: NNL22_03975, NNL22_07290.
  R-S-Glutathione => R-S-Cysteinylglycine + L-Glutamate. R-S-Glutathione + H2O <=> R-S-Cysteinylglycine + L-Glutamate (R03916, EC 2.3.2.2). Catalysed by gamma-glutamyltranspeptidase / glutathione hydrolase: ggt.
  R-S-Cysteinylglycine => S-Substituted L-cysteine + Glycine. R-S-Cysteinylglycine + H2O <=> S-Substituted L-cysteine + Glycine (R04951, EC 3.4.11.1, 3.4.11.2, 3.4.13.-). Catalysed by leucyl aminopeptidase: NNL22_09440; aminopeptidase N: pepN; dipeptidase D: NNL22_00455.
  Glutathione => Glutathione disulfide. 2 Glutathione + ROOH <=> Glutathione disulfide + H2O + ROH (R12578, EC 1.11.1.27). Catalysed by glutathione-dependent peroxiredoxin: NNL22_15320.
  NADP+ => NADPH. Isocitrate + NADP+ <=> 2-Oxoglutarate + CO2 + NADPH + H+ (R00267, EC 1.1.1.42). Catalysed by isocitrate dehydrogenase: NNL22_12060.
  NADP+ => NADPH. beta-D-Glucose 6-phosphate + NADP+ <=> D-Glucono-1,5-lactone 6-phosphate + NADPH + H+ (R02736, EC 1.1.1.363, 1.1.1.49). Catalysed by glucose-6-phosphate 1-dehydrogenase: zwf (NNL22_06970).
  Putrescine => Spermidine. S-Adenosylmethioninamine + Putrescine <=> 5'-Methylthioadenosine + Spermidine (R01920, EC 2.5.1.16). Catalysed by spermidine synthase: speE (NNL22_01315).
  Cadaverine => Aminopropylcadaverine. S-Adenosylmethioninamine + Cadaverine <=> 5'-Methylthioadenosine + Aminopropylcadaverine (R08359, EC 2.5.1.16). Catalysed by spermidine synthase: speE.

[Modules complete in this genome]
  Glutathione biosynthesis, glutamate => glutathione (M00118)
